Pathway: Chlorocyclohexane and chlorobenzene degradation - Marinobacter nanhaiticus
KEGG pathway mnk00361
Organism: Marinobacter nanhaiticus (Prokaryotes > Bacteria > other Gammaproteobacteria > Marinobacter)
Projected from a reference pathway through KEGG orthologs, so not all of it need apply to this organism.
Only part of this genome's gene assignments is listed here.
Class: Metabolism > Xenobiotics biodegradation and metabolism

## Reactions
  1,3,4,6-Tetrachloro-1,4-cyclohexadiene => 2,4,5-Trichloro-2,5-cyclohexadiene-1-ol. 1,3,4,6-Tetrachloro-1,4-cyclohexadiene + H2O <=> 2,4,5-Trichloro-2,5-cyclohexadiene-1-ol + Hydrochloric acid (R05369, EC 3.8.1.5). Catalysed by haloalkane dehalogenase: RE428_36690.
  2,4,5-Trichloro-2,5-cyclohexadiene-1-ol => 2,5-Dichloro-2,5-cyclohexadiene-1,4-diol. 2,4,5-Trichloro-2,5-cyclohexadiene-1-ol + H2O <=> 2,5-Dichloro-2,5-cyclohexadiene-1,4-diol + Hydrochloric acid (R05370, EC 3.8.1.5). Catalysed by haloalkane dehalogenase: RE428_36690.
  Chloroacetic acid => Glycolate. Chloroacetic acid + H2O <=> Glycolate + Hydrochloric acid (R05287, EC 3.8.1.2). Catalysed by 2-haloacid dehalogenase: RE428_04710, RE428_47700.
  beta-1,2,3,4,5,6-Hexachlorocyclohexane => beta-2,3,4,5,6-Pentachlorocyclohexanol. beta-1,2,3,4,5,6-Hexachlorocyclohexane + H2O <=> beta-2,3,4,5,6-Pentachlorocyclohexanol + Hydrochloric acid (R07669, EC 3.8.1.5). Catalysed by haloalkane dehalogenase: RE428_36690.
  beta-2,3,4,5,6-Pentachlorocyclohexanol => beta-2,3,5,6-Tetrachloro-1,4-cyclohexanediol. beta-2,3,4,5,6-Pentachlorocyclohexanol + H2O <=> beta-2,3,5,6-Tetrachloro-1,4-cyclohexanediol + Hydrochloric acid (R07670, EC 3.8.1.5). Catalysed by haloalkane dehalogenase: RE428_36690.
